L-valine biosynthesis in Suttonella ornithocola

Class: Amino-acid biosynthesis. Proteins placed by automatic annotation (unreviewed entries).

Sub-pathway: L-valine from pyruvate
Step 1 of 4: acetolactate synthase (EC 2.2.1.6). Genes: ilvH (NCTC13337_01498, A0A380MU94), ilvI (NCTC13337_01499, A0A380MW41)
  2 pyruvate + H(+) = (2S)-2-acetolactate + CO2 [RHEA:25249]
Step 2 of 4: ketol-acid reductoisomerase (NADP(+)) (EC 1.1.1.86); ketol-acid reductoisomerase [NAD(P)(+)] (EC 1.1.1.383). Genes: ilvC (NCTC13337_01497, A0A380MSU0)
  (2R)-2,3-dihydroxy-3-methylbutanoate + NADP(+) = (2S)-2-acetolactate + NADPH + H(+) [RHEA:22068]
  (2R,3R)-2,3-dihydroxy-3-methylpentanoate + NADP(+) = (S)-2-ethyl-2-hydroxy-3-oxobutanoate + NADPH + H(+) [RHEA:13493]
Step 3 of 4: dihydroxy-acid dehydratase (EC 4.2.1.9). Genes: ilvD (NCTC13337_01330, A0A380MU31)
  (2R,3R)-2,3-dihydroxy-3-methylpentanoate = (S)-3-methyl-2-oxopentanoate + H2O [RHEA:27694]
  (2R)-2,3-dihydroxy-3-methylbutanoate = 3-methyl-2-oxobutanoate + H2O [RHEA:24809]
Step 4 of 4: branched-chain-amino-acid transaminase (EC 2.6.1.42). Genes: ilvK (NCTC13337_02338, A0A380MZH9)
  L-valine + 2-oxoglutarate = 3-methyl-2-oxobutanoate + L-glutamate [RHEA:24813]
  L-isoleucine + 2-oxoglutarate = (S)-3-methyl-2-oxopentanoate + L-glutamate [RHEA:24801]
  L-leucine + 2-oxoglutarate = 4-methyl-2-oxopentanoate + L-glutamate [RHEA:18321]
